# Biotin metabolism - Paenibacillus konkukensis
KEGG pathway pkp00780
Organism: Paenibacillus konkukensis (Prokaryotes > Bacteria > Bacilli > Paenibacillus)
Genes are placed on KEGG's reference pathway by orthology. The organism may not use every step.
Class: Metabolism > Metabolism of cofactors and vitamins

Biotin (vitamin H or vitamin B7) is the essential cofactor of biotin-dependent carboxylases, such as pyruvate carboxylase and acetyl-CoA carboxylase. Mammals cannot synthesize biotin, while in bacteria, fungi, and plants it is synthesized from pimelate thioester through different pathways. In E. coli and many organisms, pimelate thioester is derived from malonyl-ACP. The pathway starts with the methylation to malonyl-ACP methyl ester, followed by the fatty acid chain elongation cycle to form pimeloyl-ACP methyl ester, which is then demethylated to form pimeloyl-ACP. Pimeloyl-ACP is converted to biotin through the final four steps in the biotin bicyclic ring assembly, which are conserved among biotin-producing organisms. In B. subtilis, biotin is derived from pimeloyl-ACP formed by oxidative cleavage of long-chain acyl-ACPs. Some bacteria synthesize biotin from pimeloyl-CoA derived from pimelate. Biotin is covalently attached to biotin-dependent carboxylase by biotin protein ligase, also known as holocarboxylase synthase in mammals, to form an active holocarboxylase. After degradation of the biotinylated carboxylase into biocytin, it is further degraded by biotinidase to release free biotin, which is recycled in holocarboxylase synthesis. Biotin is catabolized by beta-oxidation of the valeric acid side chain or oxidation of sulfur in the heterocyclic ring.

Pimeloyl-ACP biosynthesis, BioC-BioH pathway, malonyl-ACP => pimeloyl-ACP (module M00572, partly present):
1) Malonyl-[acyl-carrier protein] => Malonyl-[acp] methyl ester. Reaction R09543. No gene is listed for this step.
2) Malonyl-[acp] methyl ester => 3-Ketoglutaryl-[acp] methyl ester. Malonyl-[acp] methyl ester + Malonyl-[acyl-carrier protein] <=> 3-Ketoglutaryl-[acp] methyl ester + CO2 + Acyl-carrier protein (R10115, EC 2.3.1.179). Catalysed by 3-oxoacyl-[acyl-carrier-protein] synthase II: fabF_1 (SK3146_03381), fabF_2 (SK3146_06599).
3) 3-Ketoglutaryl-[acp] methyl ester => 3-Hydroxyglutaryl-[acp] methyl ester. 3-Ketoglutaryl-[acp] methyl ester + NADPH + H+ <=> 3-Hydroxyglutaryl-[acp] methyl ester + NADP+ (R10116, EC 1.1.1.100). Catalysed by 3-oxoacyl-[acyl-carrier protein] reductase: fabG_2 (SK3146_01792), fabG_3 (SK3146_01885), fabG_5 (SK3146_02394), fabG_7 (SK3146_03984), fabG_8 (SK3146_05514), fabG_9 (SK3146_06473), fabG_10 (SK3146_06519), fabG_11 (SK3146_06597), fabG_12 (SK3146_06700).
4) 3-Hydroxyglutaryl-[acp] methyl ester => Enoylglutaryl-[acp] methyl ester. 3-Hydroxyglutaryl-[acp] methyl ester <=> Enoylglutaryl-[acp] methyl ester + H2O (R10117, EC 4.2.1.59). Catalysed by 3-hydroxyacyl-[acyl-carrier-protein] dehydratase: fabZ (SK3146_03664).
5) Enoylglutaryl-[acp] methyl ester => Glutaryl-[acp] methyl ester. Enoylglutaryl-[acp] methyl ester + NADPH + H+ <=> Glutaryl-[acp] methyl ester + NADP+ (R10118, EC 1.3.1.10). Catalysed by enoyl-[acyl-carrier protein] reductase I: fabI (SK3146_03269).
6) Glutaryl-[acp] methyl ester => 3-Ketopimeloyl-[acp] methyl ester. Glutaryl-[acp] methyl ester + Malonyl-[acyl-carrier protein] <=> 3-Ketopimeloyl-[acp] methyl ester + CO2 + Acyl-carrier protein (R10119, EC 2.3.1.179). Catalysed by 3-oxoacyl-[acyl-carrier-protein] synthase II: fabF_1, fabF_2.
7) 3-Ketopimeloyl-[acp] methyl ester => 3-Hydroxypimeloyl-[acp] methyl ester. 3-Ketopimeloyl-[acp] methyl ester + NADPH + H+ <=> 3-Hydroxypimeloyl-[acp] methyl ester + NADP+ (R10120, EC 1.1.1.100). Catalysed by 3-oxoacyl-[acyl-carrier protein] reductase: fabG_2, fabG_3, fabG_5, fabG_7, fabG_8, fabG_9, fabG_10, fabG_11, fabG_12.
8) 3-Hydroxypimeloyl-[acp] methyl ester => Enoylpimeloyl-[acp] methyl ester. 3-Hydroxypimeloyl-[acp] methyl ester <=> Enoylpimeloyl-[acp] methyl ester + H2O (R10121, EC 4.2.1.59). Catalysed by 3-hydroxyacyl-[acyl-carrier-protein] dehydratase: fabZ.
9) Enoylpimeloyl-[acp] methyl ester => Pimeloyl-[acyl-carrier protein] methyl ester. Enoylpimeloyl-[acp] methyl ester + NADPH + H+ <=> Pimeloyl-[acyl-carrier protein] methyl ester + NADP+ (R10122, EC 1.3.1.10). Catalysed by enoyl-[acyl-carrier protein] reductase I: fabI.
10) Pimeloyl-[acyl-carrier protein] methyl ester => Pimeloyl-[acyl-carrier protein]. Reaction R09725. No gene is listed for this step.

Further reactions:
- Dethiobiotin => Biotin. Dethiobiotin + Sulfur donor + 2 S-Adenosyl-L-methionine + 2 e- + 2 H+ <=> Biotin + 2 L-Methionine + 2 5'-Deoxyadenosine (R01078, EC 2.8.1.6). Catalysed by biotin synthase: bioB (SK3146_03224).
- Biotin => Biotinyl-5'-AMP. ATP + Biotin <=> Diphosphate + Biotinyl-5'-AMP (R01074, EC 6.3.4.15). Catalysed by BirA family transcriptional regulator, biotin operon repressor / biotin---[acetyl-CoA-carboxylase] ligase: birA (SK3146_01044).
- Biotinyl-5'-AMP => Holo-[carboxylase]. Biotinyl-5'-AMP + Apo-[carboxylase] <=> AMP + Holo-[carboxylase] (R05145, EC 6.3.4.15). Catalysed by BirA family transcriptional regulator, biotin operon repressor / biotin---[acetyl-CoA-carboxylase] ligase: birA.
